D-alanine biosynthesis in Nocardia gamkensis

Class: Amino-acid biosynthesis. Proteins placed by automatic annotation (unreviewed entries).

Sub-pathway: D-alanine from L-alanine
Step 1 of 1: alanine racemase (EC 5.1.1.1). Genes: HGB38_23855 (A0A7X6R569)
  L-alanine = D-alanine [RHEA:20249]
